Threonine biosynthesis in Gloeocapsopsis dulcis AAB1

Genome GCA_032163395.1 (Cyanobacteriota); 3 of 3 orthologous groups present.

- ThrB, Homoserine kinase (COG0083; EC 2.7.1.39): P0S91_01540 (WNN89806.1, 308 aa)
  L-homoserine + ATP = O-phospho-L-homoserine + ADP + H(+)
- SrkA, Homoserine kinase (COG2334; EC 2.7.1.39): P0S91_16480 (WNN87899.1, 337 aa), P0S91_19520 (WNN88451.1, 324 aa)
  L-homoserine + ATP = O-phospho-L-homoserine + ADP + H(+)
- ThrC, Threonine synthase (COG0498; EC 4.2.3.1): P0S91_16860 (WNN92000.1, 360 aa), P0S91_17030 (WNN87994.1, 432 aa)
  O-phospho-L-homoserine + H2O = L-threonine + phosphate
